A KEGG organism pathway
Organism: Stieleria neptunia (Prokaryotes > Bacteria > Planctomycetota > Stieleria)
Derived from the reference map by orthology, which does not show that the pathway is active here.

Reaction sequence 1 (genes listed for only part of it)
(1) Sulfur-carrier protein => Adenylyl-[sulfur-carrier protein]. Reaction R07459. No gene is listed for this step.
(2) Adenylyl-[sulfur-carrier protein] => Thiocarboxy-[sulfur-carrier protein]. Reaction R07461. No gene is listed for this step.
(3) New starting compound: Glycine => Iminoglycine. Glycine + Oxygen <=> Iminoglycine + Hydrogen peroxide (R07463, EC 1.4.3.19). Catalysed by glycine oxidase: thiO (Enr13x_65590).
(4) 1-Deoxy-D-xylulose 5-phosphate + Iminoglycine + Thiocarboxy-[sulfur-carrier protein] => 2-[(2R,5Z)-2-Carboxy-4-methylthiazol-5(2H)-ylidene]ethyl phosphate. 1-Deoxy-D-xylulose 5-phosphate + Iminoglycine + Thiocarboxy-[sulfur-carrier protein] <=> 2-[(2R,5Z)-2-Carboxy-4-methylthiazol-5(2H)-ylidene]ethyl phosphate + Sulfur-carrier protein + 2 H2O (R10247, EC 2.8.1.10). Catalysed by thiazole synthase: thiG (Enr13x_64320).
(5) 2-[(2R,5Z)-2-Carboxy-4-methylthiazol-5(2H)-ylidene]ethyl phosphate => 2-(2-Carboxy-4-methylthiazol-5-yl)ethyl phosphate. Reaction R09977. No gene is listed for this step.
(6) New starting compound: Aminoimidazole ribotide => 4-Amino-2-methyl-5-(phosphooxymethyl)pyrimidine. Aminoimidazole ribotide + S-Adenosyl-L-methionine <=> 4-Amino-2-methyl-5-(phosphooxymethyl)pyrimidine + 5'-Deoxyadenosine + L-Methionine + Formate + CO (R03472, EC 4.1.99.17). Catalysed by phosphomethylpyrimidine synthase: thiC (Enr13x_68090).
(7) 4-Amino-2-methyl-5-(phosphooxymethyl)pyrimidine => 4-Amino-5-hydroxymethyl-2-methylpyrimidine diphosphate. ATP + 4-Amino-2-methyl-5-(phosphooxymethyl)pyrimidine <=> ADP + 4-Amino-5-hydroxymethyl-2-methylpyrimidine diphosphate (R04509, EC 2.7.4.7). Catalysed by hydroxymethylpyrimidine/phosphomethylpyrimidine kinase: thiD (Enr13x_26530).
(8) 4-Amino-5-hydroxymethyl-2-methylpyrimidine diphosphate + 2-(2-Carboxy-4-methylthiazol-5-yl)ethyl phosphate => Thiamin monophosphate. 4-Amino-5-hydroxymethyl-2-methylpyrimidine diphosphate + 2-(2-Carboxy-4-methylthiazol-5-yl)ethyl phosphate <=> Thiamin monophosphate + Diphosphate + CO2 (R10712, EC 2.5.1.3). Catalysed by thiamine-phosphate pyrophosphorylase: thiE (Enr13x_00430).
(9) Thiamin monophosphate => Thiamin diphosphate. ATP + Thiamin monophosphate <=> ADP + Thiamin diphosphate (R00617, EC 2.7.4.16). Catalysed by thiamine-monophosphate kinase: thiL (Enr13x_58290).

Reaction sequence 2 (genes listed for only part of it)
(1) 5-(2-Hydroxyethyl)-4-methylthiazole => 4-Methyl-5-(2-phosphooxyethyl)thiazole. Reaction R04448. No gene is listed for this step.
(2) New starting compound: 4-Amino-5-hydroxymethyl-2-methylpyrimidine => 4-Amino-2-methyl-5-(phosphooxymethyl)pyrimidine. ATP + 4-Amino-5-hydroxymethyl-2-methylpyrimidine <=> ADP + 4-Amino-2-methyl-5-(phosphooxymethyl)pyrimidine (R03471, EC 2.7.1.49). Catalysed by hydroxymethylpyrimidine/phosphomethylpyrimidine kinase: thiD.
(3) 4-Amino-2-methyl-5-(phosphooxymethyl)pyrimidine => 4-Amino-5-hydroxymethyl-2-methylpyrimidine diphosphate. Reaction R04509 (thiD), as in step 7 of reaction sequence 1.
(4) 4-Amino-5-hydroxymethyl-2-methylpyrimidine diphosphate + 4-Methyl-5-(2-phosphooxyethyl)thiazole => Thiamin monophosphate. 4-Amino-5-hydroxymethyl-2-methylpyrimidine diphosphate + 4-Methyl-5-(2-phosphooxyethyl)thiazole <=> Diphosphate + Thiamin monophosphate (R03223, EC 2.5.1.3). Catalysed by thiamine-phosphate pyrophosphorylase: thiE.

Further reactions
* Thiamin monophosphate => Thiamine. Thiamin monophosphate + H2O <=> Thiamine + Orthophosphate (R02135, EC 3.1.3.100). Catalysed by ribosome biogenesis GTPase / thiamine phosphate phosphatase: rsgA (Enr13x_46600).
* Thiamin diphosphate => Thiamin monophosphate. Thiamin diphosphate + H2O <=> Thiamin monophosphate + Orthophosphate (R00615, EC 3.6.1.-). Catalysed by ribosome biogenesis GTPase / thiamine phosphate phosphatase: rsgA.
* Thiamin diphosphate => Thiamin triphosphate. Thiamin diphosphate + ADP <=> Thiamin triphosphate + AMP (R11319, EC 2.7.4.3). Catalysed by adenylate kinase: adk_1 (Enr13x_33290), adk_2 (Enr13x_50530), adk_3 (Enr13x_58020), adk_4 (Enr13x_77490).
* D-Glyceraldehyde 3-phosphate + Pyruvate => 1-Deoxy-D-xylulose 5-phosphate. Pyruvate + D-Glyceraldehyde 3-phosphate <=> 1-Deoxy-D-xylulose 5-phosphate + CO2 (R05636, EC 2.2.1.7). Catalysed by 1-deoxy-D-xylulose-5-phosphate synthase: dxs (Enr13x_22580).
* [Enzyme]-cysteine + L-Cysteine => [Enzyme]-S-sulfanylcysteine. [Enzyme]-cysteine + L-Cysteine <=> [Enzyme]-S-sulfanylcysteine + L-Alanine (R07460, EC 2.8.1.7). Catalysed by cysteine desulfurase: iscS_1 (Enr13x_24760), iscS_2 (Enr13x_61970), nifS (Enr13x_79040).

This pathway is Thiamine metabolism - Stieleria neptunia.
KEGG pathway snep00730
Class: Metabolism > Metabolism of cofactors and vitamins
